A KEGG organism pathway
Organism: Treponema rectale (Prokaryotes > Bacteria > Spirochaetota > Treponema)
Derived from the reference map by orthology, which does not show that the pathway is active here.

Reaction sequence 1 (genes listed for only part of it)
Step 1: Pyruvate => (R)-2-Methylmalate. Reaction R07399. No gene is listed for this step.
Step 2: (R)-2-Methylmalate <=> 2-Methylmaleate. (R)-2-Methylmalate <=> 2-Methylmaleate + H2O (R03896, EC 4.2.1.35). Catalysed by 3-isopropylmalate/(R)-2-methylmalate dehydratase large subunit: DYE49_05415; 3-isopropylmalate/(R)-2-methylmalate dehydratase small subunit: DYE49_05410.
Step 3: 2-Methylmaleate <=> D-erythro-3-Methylmalate. 2-Methylmaleate + H2O <=> D-erythro-3-Methylmalate (R03898, EC 4.2.1.35). Catalysed by 3-isopropylmalate/(R)-2-methylmalate dehydratase large subunit: DYE49_05415; 3-isopropylmalate/(R)-2-methylmalate dehydratase small subunit: DYE49_05410.
Step 4: D-erythro-3-Methylmalate <=> 2-Oxobutanoate. 2-Oxobutanoate + CO2 + NADH + H+ <=> D-erythro-3-Methylmalate + NAD+ (R00994, EC 1.1.1.85). Catalysed by 3-isopropylmalate dehydrogenase: leuB (DYE49_09880).

Further reactions
- Pyruvate => (S)-2-Acetolactate. (S)-2-Acetolactate + CO2 <=> 2 Pyruvate (R00226, EC 2.2.1.6). Catalysed by acetolactate synthase I/II/III large subunit: ilvB (DYE49_08845); acetolactate synthase I/III small subunit: DYE49_08005.

The pathway described above: C5-Branched dibasic acid metabolism - Treponema rectale
KEGG pathway trc00660
Class: Metabolism > Carbohydrate metabolism
